A KEGG organism pathway
Organism: Providencia sp. TYF-12 (Prokaryotes > Bacteria > Enterobacteria > Providencia)
The steps and any description are KEGG's general ones. This genome's genes are matched to them by orthology.
Only part of this genome's gene assignments is listed here.

## Genes
  sbcB (ABE954_09265): exodeoxyribonuclease I [K01141; EC 3.1.11.1]
  ligB (ABE954_01645): DNA ligase (NAD+) [K01972; EC 6.5.1.2]
  ligA (ABE954_08335): DNA ligase (NAD+) [K01972; EC 6.5.1.2]
  dnaE (ABE954_16780): DNA polymerase III subunit alpha [K02337; EC 2.7.7.7]
  dnaN (ABE954_00010): DNA polymerase III subunit beta [K02338; EC 2.7.7.7]
  holB (ABE954_09370): DNA polymerase III subunit delta' [K02341; EC 2.7.7.7]
  dnaQ (ABE954_04090): DNA polymerase III subunit epsilon [K02342; EC 2.7.7.7]
  dnaX (ABE954_05810): DNA polymerase III subunit gamma/tau [K02343; EC 2.7.7.7]
  mutS (ABE954_05070): DNA mismatch repair protein MutS [K03555]
  mutL (ABE954_20420): DNA mismatch repair protein MutL [K03572]
  mutH (ABE954_06845): DNA mismatch repair protein MutH [K03573]
  xseA (ABE954_10250): exodeoxyribonuclease VII large subunit [K03601; EC 3.1.11.6]
  xseB (ABE954_03895): exodeoxyribonuclease VII small subunit [K03602; EC 3.1.11.6]
  dam (ABE954_00420): DNA adenine methylase [K06223; EC 2.1.1.72]
  recJ (ABE954_07195): single-stranded-DNA-specific exonuclease [K07462; EC 3.1.-.-]

The pathway described above: Mismatch repair - Providencia sp. TYF-12
KEGG pathway prov03430
Class: Genetic Information Processing > Replication and repair

DNA mismatch repair (MMR) is a highly conserved biological pathway that plays a key role in maintaining genomic stability. MMR corrects DNA mismatches generated during DNA replication, thereby preventing mutations from becoming permanent in dividing cells. MMR also suppresses homologous recombination and was recently shown to play a role in DNA damage signaling. Defects in MMR are associated with genome-wide instability, predisposition to certain types of cancer including HNPCC, resistance to certain chemotherapeutic agents, and abnormalities in meiosis and sterility in mammalian systems. The Escherichia coli MMR pathway has been extensively studied and is well characterized. In E. coli, the mismatch-activated MutS-MutL-ATP complex licenses MutH to incise the nearest unmethylated GATC sequence. UvrD and an exonuclease generate a gap. This gap is filled by pol III and DNA ligase. The GATC sites are then methylated by Dam. Several human MMR proteins have been identified based on their homology to E. coli MMR proteins. These include human homologs of MutS and MutL. Although E. coli MutS and MutL proteins are homodimers, human MutS and MutL homologs are heterodimers. The role of hemimethylated dGATC sites as a signal for strand discrimination is not conserved from E. coli to human. Human MMR is presumed to be nick-directed in vivo, and is thought to discriminate daughter and template strands using a strand-specific nick.
